One subsystem of EMBL GEMs Cellulomonas flavigena DSM 20109, a genome-scale metabolic model of Cellulomonas flavigena DSM 20109: 6 reactions and 1 gene.
The model file names no subsystems; reactions are grouped by the subsystem or pathway that their identifiers have in BiGG, VMH, KEGG or MetaCyc, so a group may be only a fragment of its pathway.

- ATP + 9 Coenzyme A + 7 Flavin adenine dinucleotide oxidized + 8 H2O + 8 Nicotinamide adenine dinucleotide + Octadecenoate (n-C18:1) -> 9 Acetyl-CoA + AMP + 7 Flavin adenine dinucleotide reduced + 8 H+ + 8 Nicotinamide adenine dinucleotide - reduced + Diphosphate in the cytosol. FAO10, no gene assigned.
- ATP + 9 Coenzyme A + 8 Flavin adenine dinucleotide oxidized + 8 H2O + 8 Nicotinamide adenine dinucleotide + Octadecanoate (n-C18:0) -> 9 Acetyl-CoA + AMP + 8 Flavin adenine dinucleotide reduced + 8 H+ + 8 Nicotinamide adenine dinucleotide - reduced + Diphosphate in the cytosol. Fatty acid oxidation (octadecanoate), no gene assigned.
- Dodecanoate (n-C12:0) + 3 H+ + Malonyl-CoA + 2 Nicotinamide adenine dinucleotide phosphate - reduced -> CO2 + Coenzyme A + H2O + 2 Nicotinamide adenine dinucleotide phosphate + Tetradecanoate (n-C14:0) in the cytosol. Fatty acid synthase  n C140 (EC 2.3.1.85), encoded by WP_013117378.1.
- ATP + 7 Coenzyme A + 6 Flavin adenine dinucleotide oxidized + 6 H2O + 6 Nicotinamide adenine dinucleotide + Tetradecanoate (n-C14:0) -> 7 Acetyl-CoA + AMP + 6 Flavin adenine dinucleotide reduced + 6 H+ + 6 Nicotinamide adenine dinucleotide - reduced + Diphosphate in the cytosol. Fatty acid oxidation (tetradecanoate), no gene assigned.
- H2O + Phosphatidylethanolamine (dihexadecanoyl, n-C16:0) -> 2-Acyl-sn-glycero-3-phosphoethanolamine (n-C16:0) + H+ + Hexadecanoate (n-C16:0) in the cytosol. PLIPA1E160 (EC 3.1.1.32), no gene assigned.
- ATP + 8 Coenzyme A + 7 Flavin adenine dinucleotide oxidized + 7 H2O + Hexadecanoate (n-C16:0) + 7 Nicotinamide adenine dinucleotide -> 8 Acetyl-CoA + AMP + 7 Flavin adenine dinucleotide reduced + 7 H+ + 7 Nicotinamide adenine dinucleotide - reduced + Diphosphate in the cytosol. Fatty acid oxidation (n-C16:0), no gene assigned.

Subsystem: Fatty Acid Metabolism